Chlorella Ohadii GEM (fayazsoleymani/c_ohadii_GEM): ajugose biosynthesis II (galactinol-independent)
Organism: Chlorella ohadii
3 reactions and 1 gene.
The model file names no subsystems; reactions are grouped by the subsystem or pathway that their identifiers have in BiGG, VMH, KEGG or MetaCyc, so a group may be only a fragment of its pathway.

1. stachyose synthase
   2 raffinose [extracellular] + 1.19534e-05 prot_KAI7838053.1 [0] -> stachyose [extracellular] + sucrose [extracellular]
   Genes: KAI7846119.1

2. verbascose synthase
   2 stachyose [extracellular] + 1.3465e-05 prot_KAI7837180.1 [0] -> raffinose [extracellular] + verbascose [extracellular]
   Genes: KAI7846119.1

3. ajugose synthase
   2 verbascose [extracellular] + 1.4291e-05 prot_KAI7839287.1 [0] -> stachyose [extracellular] + ajugose [extracellular]
   Genes: KAI7846119.1